A KEGG organism pathway
Organism: Ottowia oryzae (Prokaryotes > Bacteria > Betaproteobacteria > Ottowia)
Projected from a reference pathway through KEGG orthologs, so not all of it need apply to this organism.

## Reaction sequence 1 (genes listed for only part of it)
1) Chorismate <=> 4-Hydroxybenzoate. 4-Hydroxybenzoate + Pyruvate <=> Chorismate (R01302, EC 4.1.3.40). Catalysed by chorismate lyase / 3-hydroxybenzoate synthase: C6570_10470.
2) 4-Hydroxybenzoate + all-trans-Polyprenyl diphosphate => 4-Hydroxy-3-polyprenylbenzoate. all-trans-Polyprenyl diphosphate + 4-Hydroxybenzoate <=> 4-Hydroxy-3-polyprenylbenzoate + Diphosphate (R05000, EC 2.5.1.39). Catalysed by 4-hydroxybenzoate polyprenyltransferase: C6570_05855.
3) 4-Hydroxy-3-polyprenylbenzoate => 2-Polyprenylphenol. Reaction R04985. No gene is listed for this step.
4) 2-Polyprenylphenol => 2-Polyprenyl-6-hydroxyphenol. Reaction R08768. No gene is listed for this step.
5) 2-Polyprenyl-6-hydroxyphenol => 2-Polyprenyl-6-methoxyphenol. 2-Polyprenyl-6-hydroxyphenol + S-Adenosyl-L-methionine <=> 2-Polyprenyl-6-methoxyphenol + S-Adenosyl-L-homocysteine (R08769, EC 2.1.1.222). Catalysed by 2-polyprenyl-6-hydroxyphenyl methylase / 3-demethylubiquinone-9 3-methyltransferase: C6570_07930.
6) 2-Polyprenyl-6-methoxyphenol => 2-Methoxy-6-all-trans-polyprenyl-1,4-benzoquinol. Reaction R12658. No gene is listed for this step.
7) 2-Methoxy-6-all-trans-polyprenyl-1,4-benzoquinol => 5-Methoxy-2-methyl-3-(all-trans-polyprenyl)benzene-1,4-diol. S-Adenosyl-L-methionine + 2-Methoxy-6-all-trans-polyprenyl-1,4-benzoquinol <=> S-Adenosyl-L-homocysteine + 5-Methoxy-2-methyl-3-(all-trans-polyprenyl)benzene-1,4-diol (R09737, EC 2.1.1.201). Catalysed by demethylmenaquinone methyltransferase / 2-methoxy-6-polyprenyl-1,4-benzoquinol methylase: C6570_14420, C6570_16750.
8) 5-Methoxy-2-methyl-3-(all-trans-polyprenyl)benzene-1,4-diol => 3-Demethylubiquinol. 5-Methoxy-2-methyl-3-(all-trans-polyprenyl)benzene-1,4-diol + Reduced acceptor + Oxygen <=> 3-Demethylubiquinol + Acceptor + H2O (R12067, EC 1.14.99.60). Catalysed by 3-demethoxyubiquinol 3-hydroxylase: C6570_07000.
9) 3-Demethylubiquinol => Ubiquinol. S-Adenosyl-L-methionine + 3-Demethylubiquinol <=> S-Adenosyl-L-homocysteine + Ubiquinol (R12657, EC 2.1.1.64). Catalysed by 2-polyprenyl-6-hydroxyphenyl methylase / 3-demethylubiquinone-9 3-methyltransferase: C6570_07930.

## Further reactions
* Demethylmenaquinol => Menaquinol. Demethylmenaquinol + S-Adenosyl-L-methionine <=> Menaquinol + S-Adenosyl-L-homocysteine (R09736, EC 2.1.1.163). Catalysed by demethylmenaquinone methyltransferase / 2-methoxy-6-polyprenyl-1,4-benzoquinol methylase: C6570_14420, C6570_16750.
* Links 2-Polyprenyl-3-methyl-6-methoxy-1,4-benzoquinone and 2-Polyprenyl-3-methyl-5-hydroxy-6-methoxy-1,4-benzoquinone. 2-Polyprenyl-3-methyl-6-methoxy-1,4-benzoquinone + Reduced acceptor + Oxygen <=> 2-Polyprenyl-3-methyl-5-hydroxy-6-methoxy-1,4-benzoquinone + Acceptor + H2O (R08775, EC 1.14.13.-). Catalysed by 3-demethoxyubiquinol 3-hydroxylase: C6570_07000.
* 3-(4-Hydroxyphenyl)pyruvate => Homogentisate. 3-(4-Hydroxyphenyl)pyruvate + Oxygen <=> Homogentisate + CO2 (R02521, EC 1.13.11.27). Catalysed by 4-hydroxyphenylpyruvate dioxygenase: hppD (C6570_04165).
* 4-Hydroxybenzoyl-CoA => 4-Hydroxybenzoate. 4-Hydroxybenzoyl-CoA + H2O <=> 4-Hydroxybenzoate + CoA (R01301, EC 3.1.2.23). Catalysed by 4-hydroxybenzoyl-CoA thioesterase: C6570_11150.
* 2-Polyprenyl-6-methoxy-1,4-benzoquinone + S-Adenosyl-L-methionine <=> 2-Polyprenyl-3-methyl-6-methoxy-1,4-benzoquinone + S-Adenosyl-L-homocysteine (R08774). Catalysed by demethylmenaquinone methyltransferase / 2-methoxy-6-polyprenyl-1,4-benzoquinol methylase: C6570_14420, C6570_16750.

This pathway is Ubiquinone and other terpenoid-quinone biosynthesis - Ottowia oryzae.
KEGG pathway otk00130
Class: Metabolism > Metabolism of cofactors and vitamins
